Organism: Breznakiella homolactica RmG30, genome GCF_016616095.2 (Spirochaetota); 1 of 3 orthologous groups of one pathway present.

- ThrC, Threonine synthase (COG0498; EC 4.2.3.1): JFL75_RS10945 (WP_215626729.1, 364 aa), JFL75_RS12245 (WP_215626970.1, 453 aa), JFL75_RS15580 (WP_215627600.1, 435 aa)
Not found in this genome: ThrB (COG0083), SrkA (COG2334)

Pathway or system: Threonine biosynthesis.
